14 > 5 > 7 > 10 > 5 > 1
Solanum tuberosum, MapMan bin assignment (Mercator4 v7, UniTato)

Identifier: 14.5.7.10.5.1
Parent bin: RNA biosynthesis > DNA-binding transcriptional regulation > beta-hairpin exposed by alpha/beta-scaffold structure > ERF transcription factor activity > subgroup ERF-V transcriptional regulator activities

Genes assigned to this bin (3):
- Soltu.DM.12G026580
- Soltu.DM.06G014100
- Soltu.DM.03G030680
